# RNA biosynthesis > RNA polymerase II-dependent transcription > transcription co-activation > MEDIATOR complex > head module > component MED18

Organism: Magnolia biondii
Source: MapMan bin assignment (PLAZA 5.0)

Genes assigned to this bin (1):
- MBI01_g22964_MAGBIO

Identifier: 15.3.4.4.1.5
Parent bin: RNA biosynthesis > RNA polymerase II-dependent transcription > transcription co-activation > MEDIATOR complex > head module
